Nucleotides in Pseudoalteromonas denitrificans DSM 6059
Subsystem of EMBL GEMs Pseudoalteromonas denitrificans DSM 6059, a genome-scale metabolic model of Pseudoalteromonas denitrificans DSM 6059. It holds 3 reactions and 3 genes.
The model file names no subsystems; reactions are grouped by the subsystem or pathway that their identifiers have in BiGG, VMH, KEGG or MetaCyc, so a group may be only a fragment of its pathway.

reaction | equation | compartment | EC | gene rule | PMID
Adenylate kinase | CMP + CTP <=> 2 CDP | cytosol | - | WP_091990878.1 | -
Adenylate kinase | CTP + DCMP <=> CDP + DCDP | cytosol | - | WP_091990878.1 | -
Sulfate adenylyltransferase | ATP + H+ + Sulfate => Adenosine 5'-phosphosulfate + Diphosphate | cytosol | 2.7.7.4 | WP_091989093.1 and WP_091989096.1 | -